Organism: Rattus norvegicus (translated from human by orthology)

Regulation collected from pathway and interaction resources:
1. A0A0G2JSI8 regulates transcription of [this gene product] [HTRIdb; PMID 20610535]
2. Foxp3 regulates transcription of [this gene product] [HTRIdb; PMID 20554955]
3. Binding partners, no direction known: Ptn [HPRD, SPIKE; PMID 16169070, 17145710]; Sat1 [HPRD, SPIKE; PMID 16169070, 17145710]

Target: Eva1a
Identifier: A0A8I6GHW1